Protein biosynthesis > translation elongation > eEF1 aminoacyl-tRNA binding factor activity > eEF1B eEF1A-GDP-recycling complex > component eEF1B-gamma
Avicennia marina, MapMan bin assignment (PLAZA 5.0)

Identifier: 17.5.1.2.2
Parent bin: Protein biosynthesis > translation elongation > eEF1 aminoacyl-tRNA binding factor activity > eEF1B eEF1A-GDP-recycling complex

Genes assigned to this bin (2):
- MSTRG.1574
- MSTRG.25484
